Triacylglycerol biosynthesis in Capsaspora owczarzaki ATCC 30864

Class: Glycerolipid metabolism. Proteins placed by automatic annotation (unreviewed entries).

Member: diacylglycerol O-acyltransferase (EC 2.3.1.20); long-chain-alcohol O-fatty-acyltransferase (EC 2.3.1.75). Genes: CAOG_002480 (A0A0D2WMF2)
  an acyl-CoA + a 1,2-diacyl-sn-glycerol = a triacyl-sn-glycerol + CoA [RHEA:10868]
  a long chain fatty alcohol + a fatty acyl-CoA = a long-chain alcohol wax ester + CoA [RHEA:38443]
